Organism: Camellia sinensis var. sinensis. Proteins placed by automatic annotation (unreviewed entries).

Other members. Genes: TEA_010041 (A0A4S4DG06), TEA_024307 (A0A4S4E1J4), TEA_024317 (A0A4S4E1K7), TEA_024311 (A0A4S4E2M8), TEA_028707 (A0A4S4F252), TEA_027025 (A0A4S4F2B4), TEA_024314 (A0A4V3WMS1)

Pathway: sucrose metabolism (glycan biosynthesis) in Camellia sinensis var. sinensis.
